AGORA2 Clostridium bolteae WAL 14578: Lysine metabolism
Organism: Clostridium bolteae WAL 14578
10 reactions and 23 genes.

reaction | equation | compartment | EC | gene rule | PMID
N-acetyl-L,L-diaminopimelate deacetylase | H2O + N6-Acetyl-LL-2,6-diaminoheptanedioate ⇌ LL-2,6-Diaminoheptanedioate + Acetate | cytosol | 3.5.1.47 | HMPREF9472_RS18400 or HMPREF9472_RS26140 or HMPREF9472_RS18260 or HMPREF9472_RS10275 or HMPREF9472_RS12515 or HMPREF9472_RS29585 or HMPREF9472_RS18450 | -
L,L-diaminopimelate aminotransferase | LL-2,6-Diaminoheptanedioate + 2-Oxoglutarate ⇌ L-glutamate + H2O + H+ + 2,3,4,5-Tetrahydrodipicolinate | cytosol | 2.6.1.83 | HMPREF9472_RS10730 | -
2,3,4,5-Tetrahydrodipicolinate:NAD+ oxidoreductase | NAD+ + 2,3,4,5-Tetrahydrodipicolinate ⇌ 2,3-Dihydrodipicolinate + H+ + NADH | cytosol | - | HMPREF9472_RS00780 | -
dihydrodipicolinate reductase (NADPH) | 2,3-Dihydrodipicolinate + H+ + NADPH → NADP+ + 2,3,4,5-Tetrahydrodipicolinate | cytosol | 1.3.1.26 | HMPREF9472_RS00780 | -
diaminopimelate epimerase | LL-2,6-Diaminoheptanedioate ⇌ meso-2,6-Diaminoheptanedioate | cytosol | 5.1.1.7 | HMPREF9472_RS10735 or HMPREF9472_RS10750 | -
diaminopimelate decarboxylase | meso-2,6-Diaminoheptanedioate + H+ → CO2 + L-lysine | cytosol | 4.1.1.20 | HMPREF9472_RS14120 or HMPREF9472_RS12105 | -
Lysine 2,3-aminomutase (EC 5.4.3.2) | L-lysine ⇌ (3S)-3,6-Diaminohexanoate | cytosol | 5.4.3.2 | HMPREF9472_RS28185 | -
dihydrodipicolinate synthase | L-Aspartate 4-semialdehyde + Pyruvate → 2,3-Dihydrodipicolinate + 2 H2O + H+ | cytosol | 4.3.3.7 | (HMPREF9472_RS27220 or HMPREF9472_RS00775 or HMPREF9472_RS18810 or HMPREF9472_RS09625) or HMPREF9472_RS05810 or HMPREF9472_RS29590 | -
L-2-Amino-6-oxopimelate conversion to 2,3,4,5-Tetrahydrodipicolinate (spontaneous) | L-2-Amino-6-oxopimelate → H2O + H+ + 2,3,4,5-Tetrahydrodipicolinate | cytosol | - | - | -
succinyl-diaminopimelate desuccinylase | H2O + N-Succinyl-LL-2,6-diaminoheptanedioate → LL-2,6-Diaminoheptanedioate + Succinate | cytosol | 3.5.1.18 | HMPREF9472_RS21795 or HMPREF9472_RS17325 or HMPREF9472_RS02590 | -

Genes: HMPREF9472_RS10730, HMPREF9472_RS18400, HMPREF9472_RS26140, HMPREF9472_RS18260, HMPREF9472_RS10275, HMPREF9472_RS12515, HMPREF9472_RS29585, HMPREF9472_RS18450, HMPREF9472_RS14120, HMPREF9472_RS12105, HMPREF9472_RS10735, HMPREF9472_RS10750, HMPREF9472_RS00780, HMPREF9472_RS27220, HMPREF9472_RS00775, HMPREF9472_RS18810, HMPREF9472_RS09625, HMPREF9472_RS05810, HMPREF9472_RS29590, HMPREF9472_RS28185, HMPREF9472_RS21795, HMPREF9472_RS17325, HMPREF9472_RS02590